# SapurV1A.0093s0490 targets (part 1 of 2)

Organism: Salix purpurea
Source: PlantRegMap
Method: promoter scan with the factor's binding motif, no further support

Genes with the motif in their promoter (2003):
SapurV1A.0001s0500, SapurV1A.0085s0460, SapurV1A.0920s0110, SapurV1A.0696s0030, SapurV1A.0427s0080, SapurV1A.0495s0010, SapurV1A.0166s0230, SapurV1A.0085s0220, SapurV1A.0437s0080, SapurV1A.1338s0020, SapurV1A.0126s0360, SapurV1A.0197s0070, SapurV1A.1453s0040, SapurV1A.0064s0330, SapurV1A.0022s0660, SapurV1A.0902s0030, SapurV1A.0151s0380, SapurV1A.1787s0010, SapurV1A.0218s0240, SapurV1A.0135s0460, SapurV1A.0011s0720, SapurV1A.0307s0110, SapurV1A.0387s0230, SapurV1A.1646s0040, SapurV1A.4585s0020,
SapurV1A.0775s0210, SapurV1A.0827s0020, SapurV1A.0773s0160, SapurV1A.0025s0830, SapurV1A.1486s0080, SapurV1A.1630s0030, SapurV1A.0002s0130, SapurV1A.0111s0210, SapurV1A.0601s0140, SapurV1A.0757s0050, SapurV1A.0072s0300, SapurV1A.0187s0080, SapurV1A.1937s0010, SapurV1A.5954s0010, SapurV1A.0010s0680, SapurV1A.0151s0180, SapurV1A.2223s0030, SapurV1A.0938s0020, SapurV1A.1799s0010, SapurV1A.0226s0360, SapurV1A.0164s0450, SapurV1A.0052s0670, SapurV1A.1034s0040, SapurV1A.0266s0080, SapurV1A.0006s1060,
SapurV1A.0924s0020, SapurV1A.0010s0790, SapurV1A.0037s0120, SapurV1A.0070s0800, SapurV1A.0802s0240, SapurV1A.2265s0030, SapurV1A.1210s0090, SapurV1A.0930s0150, SapurV1A.0177s0340, SapurV1A.0012s0750, SapurV1A.1866s0020, SapurV1A.0412s0140, SapurV1A.0943s0050, SapurV1A.1656s0020, SapurV1A.0024s0630, SapurV1A.1370s0030, SapurV1A.0013s0280, SapurV1A.3014s0020, SapurV1A.1693s0030, SapurV1A.0892s0050, SapurV1A.1420s0040, SapurV1A.6694s0010, SapurV1A.0398s0170, SapurV1A.1226s0020, SapurV1A.2568s0010,
SapurV1A.0021s0600, SapurV1A.0971s0070, SapurV1A.4862s0010, SapurV1A.0225s0130, SapurV1A.0323s0120, SapurV1A.1741s0020, SapurV1A.0957s0140, SapurV1A.1349s0070, SapurV1A.0075s0130, SapurV1A.0050s0500, SapurV1A.1888s0030, SapurV1A.0512s0040, SapurV1A.0969s0040, SapurV1A.0453s0010, SapurV1A.0155s0380, SapurV1A.0144s0320, SapurV1A.0060s0660, SapurV1A.1694s0020, SapurV1A.3635s0010, SapurV1A.0041s0220, SapurV1A.1121s0060, SapurV1A.0032s0480, SapurV1A.0667s0210, SapurV1A.0057s0620, SapurV1A.0081s0720,
SapurV1A.0395s0050, SapurV1A.0943s0070, SapurV1A.0050s0430, SapurV1A.0649s0050, SapurV1A.0072s0010, SapurV1A.0059s0050, SapurV1A.0293s0050, SapurV1A.4653s0010, SapurV1A.1631s0020, SapurV1A.0663s0020, SapurV1A.0029s0200, SapurV1A.0810s0120, SapurV1A.0064s0370, SapurV1A.1311s0090, SapurV1A.0478s0030, SapurV1A.0826s0020, SapurV1A.0712s0120, SapurV1A.0164s0100, SapurV1A.0508s0180, SapurV1A.0695s0020, SapurV1A.0458s0270, SapurV1A.0098s0040, SapurV1A.0163s0230, SapurV1A.0312s0190, SapurV1A.1197s0090,
SapurV1A.0213s0410, SapurV1A.0447s0020, SapurV1A.2664s0040, SapurV1A.0009s0950, SapurV1A.0174s0180, SapurV1A.1377s0010, SapurV1A.0084s0220, SapurV1A.0768s0100, SapurV1A.0791s0130, SapurV1A.1506s0020, SapurV1A.0412s0150, SapurV1A.0727s0120, SapurV1A.0096s0360, SapurV1A.0164s0020, SapurV1A.0243s0150, SapurV1A.0089s0360, SapurV1A.0429s0230, SapurV1A.0003s0350, SapurV1A.0009s1110, SapurV1A.0379s0390, SapurV1A.0717s0060, SapurV1A.0155s0370, SapurV1A.6877s0010, SapurV1A.0032s0310, SapurV1A.0043s0130,
SapurV1A.0104s0180, SapurV1A.0040s0430, SapurV1A.0254s0060, SapurV1A.0057s0410, SapurV1A.0407s0070, SapurV1A.0001s1890, SapurV1A.0099s0100, SapurV1A.0233s0010, SapurV1A.0175s0160, SapurV1A.1375s0020, SapurV1A.0078s0230, SapurV1A.0010s0520, SapurV1A.1018s0080, SapurV1A.0227s0220, SapurV1A.0006s1480, SapurV1A.1070s0030, SapurV1A.0116s0060, SapurV1A.0004s0900, SapurV1A.0020s0430, SapurV1A.0690s0050, SapurV1A.0561s0100, SapurV1A.1535s0050, SapurV1A.0079s0540, SapurV1A.0325s0050, SapurV1A.3340s0010,
SapurV1A.0899s0110, SapurV1A.0056s0660, SapurV1A.0188s0540, SapurV1A.0715s0090, SapurV1A.0684s0150, SapurV1A.0782s0060, SapurV1A.0531s0080, SapurV1A.0225s0250, SapurV1A.0493s0270, SapurV1A.0719s0040, SapurV1A.0061s0020, SapurV1A.0029s0550, SapurV1A.0414s0020, SapurV1A.0149s0510, SapurV1A.0493s0290, SapurV1A.7293s0010, SapurV1A.0122s0520, SapurV1A.0425s0040, SapurV1A.0518s0010, SapurV1A.0048s0520, SapurV1A.0005s0590, SapurV1A.1136s0010, SapurV1A.0133s0150, SapurV1A.1028s0030, SapurV1A.1319s0020,
SapurV1A.0048s0660, SapurV1A.0065s0020, SapurV1A.0233s0190, SapurV1A.0981s0030, SapurV1A.0247s0050, SapurV1A.0396s0170, SapurV1A.1347s0020, SapurV1A.0730s0080, SapurV1A.1086s0120, SapurV1A.0002s0240, SapurV1A.0003s0290, SapurV1A.1571s0090, SapurV1A.2746s0020, SapurV1A.3517s0020, SapurV1A.0040s0050, SapurV1A.0420s0150, SapurV1A.0405s0170, SapurV1A.0001s1150, SapurV1A.0717s0130, SapurV1A.0286s0170, SapurV1A.1037s0020, SapurV1A.0015s1010, SapurV1A.4072s0010, SapurV1A.1175s0050, SapurV1A.0202s0400,
SapurV1A.0188s0170, SapurV1A.0971s0010, SapurV1A.4356s0010, SapurV1A.0551s0050, SapurV1A.0469s0010, SapurV1A.2032s0010, SapurV1A.0338s0330, SapurV1A.0120s0240, SapurV1A.0280s0190, SapurV1A.1102s0020, SapurV1A.0017s1020, SapurV1A.0594s0160, SapurV1A.0763s0040, SapurV1A.0070s0180, SapurV1A.0007s0560, SapurV1A.2132s0010, SapurV1A.0016s0500, SapurV1A.0744s0160, SapurV1A.1554s0020, SapurV1A.0945s0030, SapurV1A.0195s0150, SapurV1A.0921s0030, SapurV1A.0858s0110, SapurV1A.2815s0020, SapurV1A.0052s0490,
SapurV1A.1096s0080, SapurV1A.0852s0030, SapurV1A.2595s0010, SapurV1A.0623s0060, SapurV1A.2697s0020, SapurV1A.0019s0940, SapurV1A.0042s0040, SapurV1A.0051s0480, SapurV1A.0174s0040, SapurV1A.0708s0210, SapurV1A.3852s0010, SapurV1A.1073s0040, SapurV1A.0031s0300, SapurV1A.0441s0080, SapurV1A.3641s0010, SapurV1A.0094s0500, SapurV1A.0144s0310, SapurV1A.0708s0130, SapurV1A.0125s0560, SapurV1A.0403s0170, SapurV1A.0190s0010, SapurV1A.0026s0190, SapurV1A.8548s0010, SapurV1A.0580s0030, SapurV1A.0153s0420,
SapurV1A.0051s0180, SapurV1A.1030s0030, SapurV1A.0010s0210, SapurV1A.0411s0310, SapurV1A.0858s0100, SapurV1A.0603s0030, SapurV1A.0592s0050, SapurV1A.0005s0160, SapurV1A.0362s0180, SapurV1A.0860s0050, SapurV1A.0053s0840, SapurV1A.0163s0220, SapurV1A.0302s0160, SapurV1A.3194s0010, SapurV1A.0465s0010, SapurV1A.0416s0100, SapurV1A.0534s0090, SapurV1A.0186s0220, SapurV1A.1696s0040, SapurV1A.1041s0010, SapurV1A.0099s0200, SapurV1A.0093s0290, SapurV1A.0825s0150, SapurV1A.1732s0040, SapurV1A.0167s0140,
SapurV1A.0818s0060, SapurV1A.0161s0020, SapurV1A.0442s0080, SapurV1A.2581s0020, SapurV1A.1332s0030, SapurV1A.0142s0410, SapurV1A.1292s0030, SapurV1A.3847s0010, SapurV1A.0021s0810, SapurV1A.0494s0160, SapurV1A.0184s0090, SapurV1A.0325s0230, SapurV1A.0347s0200, SapurV1A.0243s0030, SapurV1A.3693s0010, SapurV1A.0364s0320, SapurV1A.4198s0010, SapurV1A.0554s0080, SapurV1A.0114s0120, SapurV1A.1339s0010, SapurV1A.0169s0120, SapurV1A.1401s0040, SapurV1A.0773s0090, SapurV1A.0749s0020, SapurV1A.0909s0010,
SapurV1A.0095s0120, SapurV1A.0400s0270, SapurV1A.0091s0120, SapurV1A.5312s0010, SapurV1A.0806s0150, SapurV1A.0106s0040, SapurV1A.0071s0020, SapurV1A.0220s0010, SapurV1A.0119s0330, SapurV1A.2810s0010, SapurV1A.5931s0010, SapurV1A.0016s0760, SapurV1A.0136s0100, SapurV1A.0452s0250, SapurV1A.0099s0350, SapurV1A.0047s0470, SapurV1A.0953s0080, SapurV1A.0024s0270, SapurV1A.2081s0010, SapurV1A.1466s0030, SapurV1A.0012s0110, SapurV1A.2934s0020, SapurV1A.1568s0070, SapurV1A.2613s0020, SapurV1A.2003s0050,
SapurV1A.0930s0090, SapurV1A.0311s0220, SapurV1A.0574s0250, SapurV1A.1350s0020, SapurV1A.0249s0080, SapurV1A.0045s0720, SapurV1A.0465s0220, SapurV1A.0042s0390, SapurV1A.0449s0290, SapurV1A.1839s0060, SapurV1A.0192s0250, SapurV1A.0158s0130, SapurV1A.2016s0020, SapurV1A.0486s0130, SapurV1A.0376s0240, SapurV1A.1518s0030, SapurV1A.1229s0090, SapurV1A.0230s0150, SapurV1A.0318s0070, SapurV1A.0436s0140, SapurV1A.0235s0260, SapurV1A.2735s0020, SapurV1A.0117s0090, SapurV1A.1571s0080, SapurV1A.0059s0430,
SapurV1A.0019s0030, SapurV1A.0287s0020, SapurV1A.1825s0010, SapurV1A.3538s0020, SapurV1A.0084s0510, SapurV1A.0074s0020, SapurV1A.0635s0150, SapurV1A.0049s0260, SapurV1A.0200s0180, SapurV1A.0009s1230, SapurV1A.0043s0370, SapurV1A.0426s0100, SapurV1A.0128s0380, SapurV1A.0029s0590, SapurV1A.0595s0020, SapurV1A.0690s0210, SapurV1A.0237s0340, SapurV1A.0412s0200, SapurV1A.1218s0020, SapurV1A.0087s0220, SapurV1A.0691s0200, SapurV1A.0004s1280, SapurV1A.0183s0220, SapurV1A.1149s0010, SapurV1A.0415s0150,
SapurV1A.0055s0120, SapurV1A.0903s0060, SapurV1A.1047s0030, SapurV1A.0452s0120, SapurV1A.0998s0030, SapurV1A.0626s0100, SapurV1A.0277s0050, SapurV1A.1962s0010, SapurV1A.0063s0500, SapurV1A.0263s0370, SapurV1A.1043s0020, SapurV1A.0431s0130, SapurV1A.1839s0070, SapurV1A.0181s0120, SapurV1A.1939s0030, SapurV1A.0963s0010, SapurV1A.0165s0120, SapurV1A.2080s0020, SapurV1A.1196s0070, SapurV1A.0496s0050, SapurV1A.1624s0040, SapurV1A.0487s0190, SapurV1A.0725s0030, SapurV1A.0794s0010, SapurV1A.0010s1150,
SapurV1A.0482s0170, SapurV1A.0348s0040, SapurV1A.0817s0070, SapurV1A.0027s0980, SapurV1A.0229s0040, SapurV1A.0150s0350, SapurV1A.0235s0070, SapurV1A.0048s0100, SapurV1A.1009s0090, SapurV1A.0163s0310, SapurV1A.2069s0040, SapurV1A.0038s0890, SapurV1A.0060s0520, SapurV1A.1553s0020, SapurV1A.0610s0040, SapurV1A.0056s0770, SapurV1A.0213s0390, SapurV1A.0391s0040, SapurV1A.0074s0030, SapurV1A.0629s0120, SapurV1A.0030s0480, SapurV1A.0166s0300, SapurV1A.0417s0010, SapurV1A.0181s0200, SapurV1A.1295s0030,
SapurV1A.0419s0330, SapurV1A.0134s0160, SapurV1A.5271s0020, SapurV1A.0674s0020, SapurV1A.1150s0180, SapurV1A.0125s0460, SapurV1A.3037s0030, SapurV1A.0726s0090, SapurV1A.0925s0080, SapurV1A.1482s0030, SapurV1A.0388s0220, SapurV1A.0271s0180, SapurV1A.0264s0030, SapurV1A.0193s0070, SapurV1A.0053s0850, SapurV1A.0013s0960, SapurV1A.0808s0050, SapurV1A.0013s0340, SapurV1A.0172s0180, SapurV1A.3577s0010, SapurV1A.0006s1600, SapurV1A.1330s0030, SapurV1A.0020s0360, SapurV1A.0231s0230, SapurV1A.0948s0110,
SapurV1A.0984s0070, SapurV1A.1385s0040, SapurV1A.6212s0010, SapurV1A.0622s0160, SapurV1A.0308s0180, SapurV1A.0402s0190, SapurV1A.0155s0390, SapurV1A.0261s0050, SapurV1A.0008s0730, SapurV1A.0931s0040, SapurV1A.1312s0040, SapurV1A.2239s0010, SapurV1A.0054s0580, SapurV1A.0280s0360, SapurV1A.0269s0170, SapurV1A.1660s0020, SapurV1A.3053s0030, SapurV1A.6112s0010, SapurV1A.0127s0130, SapurV1A.5639s0010, SapurV1A.1780s0010, SapurV1A.0225s0260, SapurV1A.3359s0010, SapurV1A.0003s0510, SapurV1A.6704s0010,
SapurV1A.0316s0160, SapurV1A.0673s0180, SapurV1A.0492s0220, SapurV1A.1236s0080, SapurV1A.0937s0030, SapurV1A.0124s0480, SapurV1A.0078s0440, SapurV1A.0002s1180, SapurV1A.0053s0820, SapurV1A.0042s0780, SapurV1A.0235s0180, SapurV1A.1163s0010, SapurV1A.1464s0110, SapurV1A.0529s0040, SapurV1A.0047s0150, SapurV1A.2159s0010, SapurV1A.0061s0280, SapurV1A.0249s0040, SapurV1A.0006s0830, SapurV1A.0033s0550, SapurV1A.1599s0040, SapurV1A.0120s0150, SapurV1A.0104s0430, SapurV1A.1142s0050, SapurV1A.0361s0250,
SapurV1A.7810s0010, SapurV1A.1034s0090, SapurV1A.0052s0650, SapurV1A.0131s0070, SapurV1A.0667s0100, SapurV1A.0202s0210, SapurV1A.0124s0010, SapurV1A.0662s0020, SapurV1A.0952s0080, SapurV1A.0346s0050, SapurV1A.5421s0010, SapurV1A.1069s0020, SapurV1A.0614s0030, SapurV1A.0078s0050, SapurV1A.3719s0030, SapurV1A.0356s0200, SapurV1A.0163s0200, SapurV1A.0089s0380, SapurV1A.3577s0020, SapurV1A.1211s0080, SapurV1A.0100s0250, SapurV1A.0009s1220, SapurV1A.2188s0030, SapurV1A.0139s0380, SapurV1A.0957s0020,
SapurV1A.2583s0010, SapurV1A.5118s0010, SapurV1A.0240s0070, SapurV1A.0703s0110, SapurV1A.0429s0010, SapurV1A.0115s0460, SapurV1A.0023s0030, SapurV1A.0224s0010, SapurV1A.2555s0020, SapurV1A.0657s0190, SapurV1A.0835s0070, SapurV1A.0224s0110, SapurV1A.0064s0360, SapurV1A.0057s0430, SapurV1A.0088s0020, SapurV1A.0042s0650, SapurV1A.0111s0290, SapurV1A.0371s0070, SapurV1A.0129s0320, SapurV1A.2662s0030, SapurV1A.0330s0040, SapurV1A.0009s0980, SapurV1A.5879s0010, SapurV1A.0407s0120, SapurV1A.0319s0020,
SapurV1A.0002s0460, SapurV1A.0117s0490, SapurV1A.0654s0110, SapurV1A.0738s0070, SapurV1A.0289s0120, SapurV1A.0244s0080, SapurV1A.0307s0030, SapurV1A.0064s0140, SapurV1A.0310s0040, SapurV1A.0088s0460, SapurV1A.0128s0360, SapurV1A.1836s0070, SapurV1A.0403s0020, SapurV1A.3052s0020, SapurV1A.0126s0090, SapurV1A.1854s0050, SapurV1A.0507s0260, SapurV1A.0007s0820, SapurV1A.0150s0210, SapurV1A.0057s0360, SapurV1A.1331s0040, SapurV1A.0021s0140, SapurV1A.2497s0010, SapurV1A.0053s0360, SapurV1A.0375s0240,
SapurV1A.7292s0010, SapurV1A.1416s0020, SapurV1A.0996s0010, SapurV1A.1370s0090, SapurV1A.0979s0030, SapurV1A.0039s0710, SapurV1A.0645s0140, SapurV1A.0977s0050, SapurV1A.1617s0050, SapurV1A.1780s0040, SapurV1A.0045s0110, SapurV1A.0856s0050, SapurV1A.2108s0030, SapurV1A.2004s0040, SapurV1A.0013s0270, SapurV1A.0383s0070, SapurV1A.0401s0180, SapurV1A.0203s0160, SapurV1A.0795s0070, SapurV1A.0973s0040, SapurV1A.0272s0090, SapurV1A.0059s0270, SapurV1A.1304s0100, SapurV1A.0414s0110, SapurV1A.1240s0080,
SapurV1A.0173s0010, SapurV1A.0008s0580, SapurV1A.0189s0320, SapurV1A.0068s0520, SapurV1A.2229s0010, SapurV1A.0168s0030, SapurV1A.1577s0050, SapurV1A.0625s0010, SapurV1A.0150s0050, SapurV1A.0016s0750, SapurV1A.0468s0160, SapurV1A.0079s0440, SapurV1A.0198s0100, SapurV1A.0086s0090, SapurV1A.0075s0080, SapurV1A.1170s0080, SapurV1A.1406s0010, SapurV1A.0725s0090, SapurV1A.3788s0010, SapurV1A.0203s0260, SapurV1A.0803s0040, SapurV1A.0675s0110, SapurV1A.0411s0270, SapurV1A.6523s0010, SapurV1A.0127s0230,
SapurV1A.0554s0090, SapurV1A.1010s0030, SapurV1A.0014s1080, SapurV1A.0361s0200, SapurV1A.6275s0010, SapurV1A.0086s0600, SapurV1A.0174s0250, SapurV1A.0044s0030, SapurV1A.0266s0200, SapurV1A.0521s0150, SapurV1A.4698s0010, SapurV1A.0525s0100, SapurV1A.0626s0250, SapurV1A.0142s0100, SapurV1A.0298s0300, SapurV1A.0410s0130, SapurV1A.0223s0190, SapurV1A.0165s0230, SapurV1A.0939s0090, SapurV1A.0196s0200, SapurV1A.0307s0180, SapurV1A.0760s0010, SapurV1A.0119s0030, SapurV1A.1127s0060, SapurV1A.0110s0160,
SapurV1A.2865s0010, SapurV1A.0005s0740, SapurV1A.0181s0060, SapurV1A.0063s0180, SapurV1A.2429s0020, SapurV1A.0299s0150, SapurV1A.1334s0010, SapurV1A.1720s0030, SapurV1A.0310s0050, SapurV1A.0206s0380, SapurV1A.0617s0060, SapurV1A.1023s0150, SapurV1A.0706s0120, SapurV1A.0163s0260, SapurV1A.0626s0120, SapurV1A.0179s0010, SapurV1A.0705s0160, SapurV1A.1519s0050, SapurV1A.0018s0120, SapurV1A.0037s0740, SapurV1A.0705s0060, SapurV1A.0525s0030, SapurV1A.1623s0070, SapurV1A.0110s0450, SapurV1A.0082s0400,
SapurV1A.0362s0020, SapurV1A.0070s0650, SapurV1A.2658s0010, SapurV1A.1034s0020, SapurV1A.0070s0120, SapurV1A.0031s0500, SapurV1A.0266s0280, SapurV1A.1482s0050, SapurV1A.1140s0030, SapurV1A.0176s0370, SapurV1A.3067s0010, SapurV1A.2777s0040, SapurV1A.0264s0250, SapurV1A.0587s0010, SapurV1A.0510s0010, SapurV1A.0149s0180, SapurV1A.0878s0120, SapurV1A.0283s0270, SapurV1A.0316s0010, SapurV1A.1044s0210, SapurV1A.0104s0090, SapurV1A.0515s0010, SapurV1A.6501s0010, SapurV1A.1208s0060, SapurV1A.1011s0050,
SapurV1A.0379s0310, SapurV1A.0406s0060, SapurV1A.2250s0050, SapurV1A.0275s0090, SapurV1A.0511s0230, SapurV1A.0266s0070, SapurV1A.0090s0750, SapurV1A.0871s0090, SapurV1A.0053s0800, SapurV1A.0855s0030, SapurV1A.0052s0640, SapurV1A.1182s0010, SapurV1A.1944s0070, SapurV1A.0279s0270, SapurV1A.0164s0440, SapurV1A.0104s0270, SapurV1A.0001s0970, SapurV1A.0211s0200, SapurV1A.1460s0030, SapurV1A.0360s0190, SapurV1A.0324s0170, SapurV1A.0089s0410, SapurV1A.1762s0060, SapurV1A.0002s0560, SapurV1A.0507s0180,
SapurV1A.0287s0140, SapurV1A.0259s0230, SapurV1A.0060s0170, SapurV1A.1297s0020, SapurV1A.0778s0030, SapurV1A.0019s1010, SapurV1A.2403s0020, SapurV1A.0696s0060, SapurV1A.2009s0050, SapurV1A.0545s0130, SapurV1A.2664s0020, SapurV1A.0041s0350, SapurV1A.0099s0130, SapurV1A.0003s0230, SapurV1A.5012s0010, SapurV1A.0214s0290, SapurV1A.0348s0130, SapurV1A.0168s0530, SapurV1A.0014s0550, SapurV1A.4260s0020, SapurV1A.0139s0410, SapurV1A.0163s0190, SapurV1A.0201s0040, SapurV1A.0597s0060, SapurV1A.0373s0010,
SapurV1A.0010s0900, SapurV1A.2588s0040, SapurV1A.0030s0230, SapurV1A.0010s0310, SapurV1A.0406s0110, SapurV1A.0269s0240, SapurV1A.0002s0160, SapurV1A.0156s0170, SapurV1A.3462s0010, SapurV1A.0043s0600, SapurV1A.0523s0100, SapurV1A.0325s0290, SapurV1A.0062s0250, SapurV1A.0270s0120, SapurV1A.0002s0270, SapurV1A.1464s0060, SapurV1A.0407s0160, SapurV1A.0136s0060, SapurV1A.0317s0110, SapurV1A.0608s0070, SapurV1A.0341s0110, SapurV1A.0119s0120, SapurV1A.0564s0020, SapurV1A.0954s0080, SapurV1A.0098s0310,
SapurV1A.0023s1000, SapurV1A.0601s0130, SapurV1A.0708s0160, SapurV1A.0099s0060, SapurV1A.0328s0030, SapurV1A.0055s0230, SapurV1A.0276s0120, SapurV1A.0218s0480, SapurV1A.5199s0010, SapurV1A.0494s0120, SapurV1A.0195s0280, SapurV1A.0006s1000, SapurV1A.0002s0360, SapurV1A.0841s0180, SapurV1A.3756s0010, SapurV1A.1349s0120, SapurV1A.0843s0160, SapurV1A.0386s0160, SapurV1A.0073s0420, SapurV1A.0021s0870, SapurV1A.0045s0280, SapurV1A.1260s0040, SapurV1A.0494s0100, SapurV1A.0291s0020, SapurV1A.0287s0080,
SapurV1A.2388s0030, SapurV1A.1007s0040, SapurV1A.0659s0050, SapurV1A.0061s0250, SapurV1A.0216s0330, SapurV1A.0910s0030, SapurV1A.0435s0170, SapurV1A.0271s0050, SapurV1A.0008s0410, SapurV1A.0689s0090, SapurV1A.0459s0090, SapurV1A.0173s0020, SapurV1A.0449s0300, SapurV1A.2718s0010, SapurV1A.0345s0220, SapurV1A.0023s0910, SapurV1A.2086s0010, SapurV1A.0310s0030, SapurV1A.1981s0020, SapurV1A.1879s0010, SapurV1A.0309s0260, SapurV1A.1076s0050, SapurV1A.0037s0480, SapurV1A.0302s0310, SapurV1A.0138s0190,
SapurV1A.1445s0050, SapurV1A.0103s0330, SapurV1A.0476s0020, SapurV1A.0647s0160, SapurV1A.1153s0020, SapurV1A.0382s0060, SapurV1A.0752s0130, SapurV1A.0023s0410, SapurV1A.0595s0060, SapurV1A.0272s0180, SapurV1A.0038s0880, SapurV1A.0041s0210, SapurV1A.2062s0010, SapurV1A.0083s0310, SapurV1A.0071s0410, SapurV1A.1450s0070, SapurV1A.0933s0050, SapurV1A.0176s0180, SapurV1A.1964s0030, SapurV1A.0023s0990, SapurV1A.0432s0120, SapurV1A.0239s0260, SapurV1A.0312s0060, SapurV1A.0731s0090, SapurV1A.0128s0010,
SapurV1A.0068s0080, SapurV1A.0013s0990, SapurV1A.0188s0020, SapurV1A.1131s0040, SapurV1A.0010s0780, SapurV1A.0284s0060, SapurV1A.0048s0010, SapurV1A.6111s0010, SapurV1A.0035s0590, SapurV1A.0035s0300, SapurV1A.0275s0170, SapurV1A.0057s0370, SapurV1A.3019s0010, SapurV1A.0482s0090, SapurV1A.0110s0110, SapurV1A.0648s0130, SapurV1A.0223s0230, SapurV1A.1147s0040, SapurV1A.0068s0100, SapurV1A.0700s0100, SapurV1A.0825s0220, SapurV1A.0675s0140, SapurV1A.0008s0740, SapurV1A.0594s0180, SapurV1A.0150s0020,
SapurV1A.0082s0070, SapurV1A.0196s0390, SapurV1A.0690s0100, SapurV1A.0796s0040, SapurV1A.1344s0060, SapurV1A.2125s0010, SapurV1A.1229s0060, SapurV1A.4547s0010, SapurV1A.0152s0250, SapurV1A.1069s0010, SapurV1A.0174s0160, SapurV1A.0514s0020, SapurV1A.0468s0340, SapurV1A.8546s0010, SapurV1A.0207s0040, SapurV1A.0108s0330, SapurV1A.0176s0110, SapurV1A.0061s0570, SapurV1A.0003s0700, SapurV1A.0320s0140, SapurV1A.0945s0060, SapurV1A.1302s0090, SapurV1A.0068s0820, SapurV1A.1146s0030, SapurV1A.1913s0020,
SapurV1A.1188s0120, SapurV1A.0205s0210, SapurV1A.0072s0430, SapurV1A.0044s0180, SapurV1A.0116s0110, SapurV1A.0591s0030, SapurV1A.0060s0740, SapurV1A.0099s0010, SapurV1A.0610s0080, SapurV1A.0835s0130, SapurV1A.1617s0010, SapurV1A.0182s0260, SapurV1A.4836s0010, SapurV1A.0039s0310, SapurV1A.0185s0320, SapurV1A.0317s0070, SapurV1A.1544s0090, SapurV1A.0517s0110, SapurV1A.0012s0100, SapurV1A.0040s0570, SapurV1A.3661s0010, SapurV1A.0635s0130, SapurV1A.0361s0190, SapurV1A.0180s0340, SapurV1A.0013s1040,
SapurV1A.0157s0060, SapurV1A.1087s0040, SapurV1A.0036s0470, SapurV1A.2723s0030, SapurV1A.0137s0130, SapurV1A.0266s0160, SapurV1A.1777s0020, SapurV1A.0253s0130, SapurV1A.0356s0090, SapurV1A.0058s0470, SapurV1A.0071s0630, SapurV1A.0159s0250, SapurV1A.0230s0320, SapurV1A.0203s0170, SapurV1A.0367s0340, SapurV1A.0762s0100, SapurV1A.0123s0340, SapurV1A.0186s0400, SapurV1A.0749s0050, SapurV1A.0109s0130, SapurV1A.0348s0220, SapurV1A.0578s0130, SapurV1A.0072s0450, SapurV1A.0764s0060, SapurV1A.1207s0010,
SapurV1A.0018s0270, SapurV1A.0026s0330, SapurV1A.0177s0330, SapurV1A.0040s0360, SapurV1A.8654s0010, SapurV1A.0086s0020, SapurV1A.0043s0850, SapurV1A.0006s0520, SapurV1A.0256s0180, SapurV1A.0379s0270, SapurV1A.0078s0320, SapurV1A.0361s0260, SapurV1A.8227s0010, SapurV1A.0050s0470, SapurV1A.0602s0120, SapurV1A.0688s0010, SapurV1A.0292s0010, SapurV1A.0309s0250, SapurV1A.0517s0200, SapurV1A.0237s0140, SapurV1A.0070s0780, SapurV1A.0820s0080, SapurV1A.0089s0080, SapurV1A.1304s0030, SapurV1A.0010s1010,
SapurV1A.0132s0050, SapurV1A.3047s0030, SapurV1A.2163s0020, SapurV1A.0201s0060, SapurV1A.0342s0030, SapurV1A.0542s0030, SapurV1A.0545s0080, SapurV1A.0890s0090, SapurV1A.0153s0170, SapurV1A.0229s0150, SapurV1A.0781s0090, SapurV1A.0045s0220, SapurV1A.0041s0190, SapurV1A.0570s0020, SapurV1A.0153s0160, SapurV1A.1664s0030, SapurV1A.0122s0560, SapurV1A.0867s0110, SapurV1A.0253s0290, SapurV1A.0243s0240, SapurV1A.0327s0090, SapurV1A.0028s0460, SapurV1A.0012s0580, SapurV1A.3301s0010, SapurV1A.0058s0700
